Two-component system - Alicyclobacillus mengziensis
KEGG pathway afx02020
Organism: Alicyclobacillus mengziensis (Prokaryotes > Bacteria > Bacilli > Alicyclobacillus)
Genes are placed on KEGG's reference pathway by orthology. The organism may not use every step.
Class: Environmental Information Processing > Signal transduction

Two-component signal transduction systems enable bacteria to sense, respond, and adapt to changes in their environment or in their intracellular state. Each two-component system consists of a sensor protein-histidine kinase (HK) and a response regulator (RR). In the prototypical two-component pathway, the sensor HK phosphorylates its own conserved His residue in response to a signal(s) in the environment. Subsequently, the phosphoryl group of HK is transferred onto a specific Asp residue on the RR. The activated RR can then effect changes in cellular physiology, often by regulating gene expression. Two-component pathways thus often enable cells to sense and respond to stimuli by inducing changes in transcription.

[Interactions and regulation (reference wiring, genes placed by orthology)]
  Key: -> activation, -| inhibition, => induced expression, =| repressed expression, --- binding, -+- dissociation, ..> indirect effect, -/- lost interaction, ... state change.
  Orthophosphate is linked to JZ786_17370 [phoR] (relation type not given)
  JZ786_17370 [phoR] -> JZ786_04890 [phoB1] (phosphorylation)
  JZ786_22320 [narL] => JZ786_13485 [narG]/JZ786_13520 [narG]; narH; narJ; narI
  JZ786_16125 [regX3] => pstS
  Potassium cation -> JZ786_22625 [kdpD]/JZ786_22630 [kdpD]
  JZ786_22625 [kdpD]/JZ786_22630 [kdpD] -> JZ786_22665 [kdpE]/JZ786_21150 [kdpE] (phosphorylation)
  JZ786_22665 [kdpE]/JZ786_21150 [kdpE] => kdpA; kdpB; kdpC
  Bacitracin/Ramoplanin A2/Vancomycin is linked to JZ786_18100 [liaS] (relation type not given)
  JZ786_18100 [liaS] -> JZ786_18095 [liaR] (phosphorylation)
  JZ786_18095 [liaR] => JZ786_18100 [liaS]; JZ786_18095 [liaR]
  Oxygen is linked to JZ786_14575 [resE] (relation type not given)
  JZ786_14575 [resE] -> JZ786_07070 [resD]/JZ786_14580 [resD] (phosphorylation)
  JZ786_07070 [resD]/JZ786_14580 [resD] => JZ786_17620 [COX15]/JZ786_17925 [COX15]/JZ786_21385 [COX15]
  JZ786_01190 [vicK] -> JZ786_01195 [vicR] (phosphorylation)
  Oxygen is linked to JZ786_17420 [nreB] (relation type not given)
  JZ786_17420 [nreB] -> JZ786_17785 [nreC] (phosphorylation)
  JZ786_17785 [nreC] => JZ786_17420 [nreB]; JZ786_17785 [nreC]; JZ786_13485 [narG]/JZ786_13520 [narG]; narH; narJ; narI
  the complex of JZ786_24125 [cheA]/JZ786_24255 [cheA]/JZ786_21895 [cheA] + JZ786_24135 [mcp] group (JZ786_24135 [mcp], JZ786_24145 [mcp], JZ786_24265 [mcp], JZ786_24275 [mcp], JZ786_24300 [mcp], JZ786_08610 [mcp], JZ786_17165 [mcp], JZ786_17310 [mcp]) + JZ786_24130 [cheW] group (JZ786_24130 [cheW], JZ786_24140 [cheW], JZ786_24260 [cheW], JZ786_24270 [cheW], JZ786_12220 [cheW], JZ786_21890 [cheW]) -> JZ786_24150 [cheY] group (JZ786_24150 [cheY], JZ786_24280 [cheY], JZ786_12175 [cheY], JZ786_21885 [cheY]); JZ786_23000 [cheB]/JZ786_24245 [cheB]/JZ786_16180 [cheB] (phosphorylation)
  JZ786_23000 [cheB]/JZ786_24245 [cheB]/JZ786_16180 [cheB] -| JZ786_24135 [mcp] group (demethylation)
  JZ786_24250 [cheR]/JZ786_16175 [cheR] -> JZ786_24135 [mcp] group (methylation)
  JZ786_04680 [arlS] -> JZ786_04675 [arlR] (phosphorylation)
  JZ786_23415 [kinB] -> JZ786_00700 [spo0F] (phosphorylation)
  JZ786_02280 [kinA]/JZ786_18835 [kinA] -> JZ786_00700 [spo0F] (phosphorylation)
  JZ786_22740 [kinE]/JZ786_17495 [kinE]/JZ786_18830 [kinE] -> JZ786_00700 [spo0F]; spo0A (phosphorylation)

[Genes]
  JZ786_17370: sensor histidine kinase [K07636; EC 2.7.13.3]
  JZ786_04890: response regulator transcription factor [K07658]
  JZ786_16125: response regulator transcription factor [K07776]
  pstS (JZ786_17365): phosphate ABC transporter substrate-binding protein PstS [K02040]
  JZ786_00380: trypsin-like peptidase domain-containing protein [K04771; EC 3.4.21.107]
  JZ786_01170: trypsin-like peptidase domain-containing protein [K04771; EC 3.4.21.107]
  JZ786_01660: trypsin-like peptidase domain-containing protein [K04771; EC 3.4.21.107]
  JZ786_04340: trypsin-like peptidase domain-containing protein [K04771; EC 3.4.21.107]
  JZ786_14525: trypsin-like peptidase domain-containing protein [K04771; EC 3.4.21.107]
  JZ786_03825: hypothetical protein [K02406]
  JZ786_03775: sigma-70 family RNA polymerase sigma factor [K02405]
  JZ786_03800: sigma-70 family RNA polymerase sigma factor [K02405]
  JZ786_04020: flagellar motor protein [K02556]
  JZ786_22625: histidine kinase [K07646; EC 2.7.13.3]
  JZ786_22630: sensor histidine kinase KdpD [K07646; EC 2.7.13.3]
  JZ786_22665: response regulator [K07667]
  JZ786_21150: response regulator [K07667]
  kdpA (JZ786_22650): potassium-transporting ATPase subunit KdpA [K01546]
  kdpA (JZ786_06685): potassium-transporting ATPase subunit KdpA [K01546]
  kdpA (JZ786_21135): potassium-transporting ATPase subunit KdpA [K01546]
  kdpB (JZ786_22645): potassium-transporting ATPase subunit KdpB [K01547; EC 7.2.2.6]
  kdpB (JZ786_06680): potassium-transporting ATPase subunit KdpB [K01547; EC 7.2.2.6]
  kdpB (JZ786_21130): potassium-transporting ATPase subunit KdpB [K01547; EC 7.2.2.6]
  kdpC (JZ786_22640): potassium-transporting ATPase subunit KdpC [K01548]
  kdpC (JZ786_06675): K(+)-transporting ATPase subunit C [K01548]
  kdpC (JZ786_21125): potassium-transporting ATPase subunit KdpC [K01548]
  JZ786_16690: hypothetical protein [K07794]
  JZ786_14575: HAMP domain-containing protein [K07651; EC 2.7.13.3]
  JZ786_07070: response regulator transcription factor [K07775]
  JZ786_14580: response regulator transcription factor [K07775]
  JZ786_17620: COX15/CtaA family protein [K02259; EC 1.17.99.9]
  JZ786_17925: COX15/CtaA family protein [K02259; EC 1.17.99.9]
  JZ786_21385: COX15/CtaA family protein [K02259; EC 1.17.99.9]
  JZ786_01190: HAMP domain-containing protein [K07652; EC 2.7.13.3]
  JZ786_01195: response regulator transcription factor [K07668]
  dnaA (JZ786_01345): chromosomal replication initiator protein DnaA [K02313]
  JZ786_04680: HAMP domain-containing protein [K18940; EC 2.7.13.3]
  JZ786_04675: response regulator transcription factor [K18941]
  JZ786_02280: PAS domain S-box protein [K02491; EC 2.7.13.3]
  JZ786_18835: PAS domain S-box protein [K02491; EC 2.7.13.3]
  JZ786_23415: hypothetical protein [K07697; EC 2.7.13.3]
  JZ786_22740: PAS domain S-box protein [K13533; EC 2.7.13.3]
  JZ786_17495: PAS domain S-box protein [K13533; EC 2.7.13.3]
  JZ786_18830: PAS domain S-box protein [K13533; EC 2.7.13.3]
  JZ786_00700: response regulator [K02490]
  spo0A (JZ786_15100): sporulation transcription factor Spo0A [K07699]
  JZ786_23075: CoA ester lyase [K01644; EC 4.1.3.34]
  JZ786_02405: NAD-dependent malic enzyme [K00027; EC 1.1.1.38]
  JZ786_08325: NAD-dependent malic enzyme [K00027; EC 1.1.1.38]
  JZ786_17490: NAD-dependent malic enzyme [K00027; EC 1.1.1.38]
  JZ786_22320: response regulator transcription factor [K07684]
  JZ786_13485: nitrate reductase subunit alpha [K00370; EC 1.7.5.1, 1.7.99.-]
  JZ786_13520: nitrate reductase subunit alpha [K00370; EC 1.7.5.1, 1.7.99.-]
  narH (JZ786_13490): nitrate reductase subunit beta [K00371; EC 1.7.5.1, 1.7.99.-]
  narH (JZ786_13525): nitrate reductase subunit beta [K00371; EC 1.7.5.1, 1.7.99.-]
  narI (JZ786_13500): respiratory nitrate reductase subunit gamma [K00374; EC 1.7.5.1, 1.7.99.-]
  narI (JZ786_13535): respiratory nitrate reductase subunit gamma [K00374; EC 1.7.5.1, 1.7.99.-]
  narJ (JZ786_13495): nitrate reductase molybdenum cofactor assembly chaperone [K00373]
  narJ (JZ786_13530): nitrate reductase molybdenum cofactor assembly chaperone [K00373]
  JZ786_05055: response regulator [K20264]
  JZ786_00910: sensor histidine kinase [K07777; EC 2.7.13.3]
  JZ786_03735: sensor histidine kinase [K07777; EC 2.7.13.3]
  JZ786_05065: sensor histidine kinase [K07777; EC 2.7.13.3]
  JZ786_07725: fatty acid desaturase [K10255; EC 1.14.19.23, 1.14.19.45]
  JZ786_08125: fatty acid desaturase [K10255; EC 1.14.19.23, 1.14.19.45]
  JZ786_18100: sensor histidine kinase [K11617; EC 2.7.13.3]
  JZ786_18095: response regulator transcription factor [K11618]
  JZ786_18105: cell wall-active antibiotics response protein [K11622]
  JZ786_17420: PAS domain S-box protein [K07683; EC 2.7.13.3]
  JZ786_17785: response regulator transcription factor [K07696]
  JZ786_03960: Flp family type IVb pilin [K02651]
  cpaB (JZ786_03975): Flp pilus assembly protein CpaB [K02279]
  JZ786_03980: response regulator [K02282]
  tadA (JZ786_24540): Flp pilus assembly complex ATPase component TadA [K02283; EC 7.4.2.8]
  JZ786_03985: CpaF family protein [K02283; EC 7.4.2.8]
  JZ786_07175: CpaF family protein [K02283; EC 7.4.2.8]
  JZ786_03990: type II secretion system F family protein [K12510]
  JZ786_03995: type II secretion system F family protein [K12511]
  glnA (JZ786_08220): type I glutamate--ammonia ligase [K01915; EC 6.3.1.2]
  glnA (JZ786_13090): type I glutamate--ammonia ligase [K01915; EC 6.3.1.2]
  JZ786_21060: glutamine synthetase [K01915; EC 6.3.1.2]
  JZ786_23275: short-chain fatty acid transporter [K02106]
  JZ786_00575: acetyl-CoA C-acetyltransferase [K00626; EC 2.3.1.9]
  JZ786_00745: acetyl-CoA C-acetyltransferase [K00626; EC 2.3.1.9]
  rpoN (JZ786_06270): RNA polymerase factor sigma-54 [K03092]
  JZ786_24250: protein-glutamate O-methyltransferase CheR [K00575; EC 2.1.1.80]
  JZ786_16175: protein-glutamate O-methyltransferase CheR [K00575; EC 2.1.1.80]
  JZ786_24135: methyl-accepting chemotaxis protein [K03406]
  JZ786_24145: methyl-accepting chemotaxis protein [K03406]
  JZ786_24265: methyl-accepting chemotaxis protein [K03406]
  JZ786_24275: methyl-accepting chemotaxis protein [K03406]
  JZ786_24300: PAS domain S-box protein [K03406]
  JZ786_08610: methyl-accepting chemotaxis protein [K03406]
  JZ786_17165: hypothetical protein [K03406]
  JZ786_17310: methyl-accepting chemotaxis protein [K03406]
  JZ786_24130: purine-binding chemotaxis protein CheW [K03408]
  JZ786_24140: purine-binding chemotaxis protein CheW [K03408]
  JZ786_24260: purine-binding chemotaxis protein CheW [K03408]
  JZ786_24270: purine-binding chemotaxis protein CheW [K03408]
  JZ786_12220: purine-binding chemotaxis protein CheW [K03408]
  JZ786_21890: purine-binding chemotaxis protein CheW [K03408]
  JZ786_24125: chemotaxis protein CheA [K03407; EC 2.7.13.3]
  JZ786_24255: chemotaxis protein CheA [K03407; EC 2.7.13.3]
  JZ786_21895: chemotaxis protein CheA [K03407; EC 2.7.13.3]
  JZ786_24150: response regulator [K03413]
  JZ786_24280: response regulator [K03413]
  JZ786_12175: response regulator [K03413]
  JZ786_21885: response regulator [K03413]
  JZ786_23000: chemotaxis response regulator protein-glutamate methylesterase [K03412; EC 3.1.1.61, 3.5.1.44]
  JZ786_24245: chemotaxis response regulator protein-glutamate methylesterase [K03412; EC 3.1.1.61, 3.5.1.44]
  JZ786_16180: chemotaxis response regulator protein-glutamate methylesterase [K03412; EC 3.1.1.61, 3.5.1.44]
  JZ786_23260: Crp/Fnr family transcriptional regulator [K10914]
  JZ786_21415: helix-turn-helix domain-containing protein [K07720]
  JZ786_17520: cytochrome ubiquinol oxidase subunit I [K00425; EC 7.1.1.7]
  JZ786_17775: cytochrome ubiquinol oxidase subunit I [K00425; EC 7.1.1.7]
  JZ786_19965: cytochrome ubiquinol oxidase subunit I [K00425; EC 7.1.1.7]
  JZ786_21955: cytochrome ubiquinol oxidase subunit I [K00425; EC 7.1.1.7]
  cydB (JZ786_17515): cytochrome d ubiquinol oxidase subunit II [K00426; EC 7.1.1.7]
  JZ786_17770: cytochrome d ubiquinol oxidase subunit II [K00426; EC 7.1.1.7]
  JZ786_19960: cytochrome d ubiquinol oxidase subunit II [K00426; EC 7.1.1.7]
  cydB (JZ786_21950): cytochrome d ubiquinol oxidase subunit II [K00426; EC 7.1.1.7]
  wecB (JZ786_00580): UDP-N-acetylglucosamine 2-epimerase (non-hydrolyzing) [K01791; EC 5.1.3.14]
